Pathway: fluoxetine pharmacodynamics pathway
Species: Rattus rattus
Database: Rat Genome Database Pathway Ontology annotations
Description: The pathway of fluoxetine-target interaction and of the biochemical or physiological responses to drug. The drug is used in the treatment of major depressive disorders and its effect results from selective inhibition of serotonin reuptake. Genetic variations can cause differences in the response of the organism to the drug.
Identifier: PW:0002030
Parent terms: is a fluoxetine drug pathway
Evidence codes: ISO sequence orthology

Genes annotated directly: ISO from SMPDB (25):
Adra1a Atp1a1 Atp1a3 Atp1b1 Atp1b2 Atp1b3 Atp1b4 Cacna1a Cacna2d2 Cacnb1 Chrna4 Chrnb2 Drd1 Fxyd2 Grin1 Grin2a Grin3a Htr1a Kcnip2 Oprm1 Pcsk2 Pomc Scn10a Scn1b Slc6a4
